EMBL GEMs Deferrisoma camini S3R1: Pyrimidine metabolism
Organism: Deferrisoma camini S3R1
3 reactions and 3 genes.
The model file names no subsystems; reactions are grouped by the subsystem or pathway that their identifiers have in BiGG, VMH, KEGG or MetaCyc, so a group may be only a fragment of its pathway.

reaction | equation | compartment | EC | gene rule | PMID
DCMPDA: DCMP deaminase | DCMP + H+ + H2O <=> DUMP + Ammonium | cytosol | 3.5.4.12 | WP_025321025.1 | -
NTP7: Nucleoside-triphosphatase (UTP) | H2O + UTP => H+ + Phosphate + UDP | cytosol | 3.6.1.5 | WP_084319183.1 | -
PYK5: Pyruvate kinase(5) | H+ + IDP + Phosphoenolpyruvate => ITP + Pyruvate | cytosol | 2.7.1.40 | WP_025323014.1 | -